TRNA-queuosine biosynthesis in Effusibacillus lacus

Class: tRNA modification. Proteins placed by automatic annotation (unreviewed entries).

Member: preQ1 synthase (EC 1.7.1.13). Genes: queF (EFBL_1017, A0A292YKG8)
  7-aminomethyl-7-carbaguanine + 2 NADP(+) = 7-cyano-7-carbaguanine + 2 NADPH + 3 H(+) [RHEA:13409]
Member: S-adenosylmethionine:tRNA ribosyltransferase-isomerase (EC 2.4.99.17). Genes: queA (EFBL_3137, A0A292YNF5)
  7-aminomethyl-7-carbaguanosine(34) in tRNA + S-adenosyl-L-methionine = epoxyqueuosine(34) in tRNA + adenine + L-methionine + 2 H(+) [RHEA:32155]
